One subsystem of AGORA2 Acidaminococcus sp HPA0509, a genome-scale metabolic model of Acidaminococcus sp HPA0509, version 2.01: 137 reactions and 105 genes.

1. Demand for ATP, Cytosolic
   ATP + H2O -> ADP + H+ + phosphate  (cytosol)

2. DNA replication
   -> DNA replication  (cytosol)
   Genes: HMPREF1479_RS07495 and HMPREF1479_RS07785 and (HMPREF1479_RS01955 or HMPREF1479_RS05815) and unknown gene and HMPREF1479_RS02230 and HMPREF1479_RS07820 and unknown gene and (HMPREF1479_RS01015 or HMPREF1479_RS04565) and HMPREF1479_RS07825 and HMPREF1479_RS10040 and unknown genes and HMPREF1479_RS05080 and HMPREF1479_RS09490 and HMPREF1479_RS02890 and HMPREF1479_RS05665 and HMPREF1479_RS05810 and HMPREF1479_RS00535 and HMPREF1479_RS04025 and HMPREF1479_RS07800 and HMPREF1479_RS02225 and HMPREF1479_RS02200

3. Protein biosynthesis
   -> Protein biosynthesis  (cytosol)
   Genes: HMPREF1479_RS09290 and HMPREF1479_RS06285 and HMPREF1479_RS10095 and HMPREF1479_RS00805 and HMPREF1479_RS09265 and HMPREF1479_RS09145 and HMPREF1479_RS10140 and HMPREF1479_RS09275 and HMPREF1479_RS10120 and HMPREF1479_RS09170 and HMPREF1479_RS00950 and HMPREF1479_RS10100 and HMPREF1479_RS09180 and HMPREF1479_RS06180 and HMPREF1479_RS06260 and HMPREF1479_RS09225 and HMPREF1479_RS09270 and HMPREF1479_RS09155 and HMPREF1479_RS09210 and HMPREF1479_RS04005 and HMPREF1479_RS10125 and HMPREF1479_RS09125 and HMPREF1479_RS04055 and HMPREF1479_RS03480 and HMPREF1479_RS06340 and HMPREF1479_RS03095 and HMPREF1479_RS03485 and HMPREF1479_RS03230 and HMPREF1479_RS10115 and HMPREF1479_RS03465 and HMPREF1479_RS02115 and HMPREF1479_RS03435 and HMPREF1479_RS06175 and HMPREF1479_RS09230 and HMPREF1479_RS01085 and HMPREF1479_RS07890 and HMPREF1479_RS09165 and HMPREF1479_RS09185 and HMPREF1479_RS10150 and HMPREF1479_RS08090 and HMPREF1479_RS09500 and HMPREF1479_RS05100 and HMPREF1479_RS09190 and HMPREF1479_RS09220 and HMPREF1479_RS02735 and HMPREF1479_RS05680 and HMPREF1479_RS03100 and unknown gene and HMPREF1479_RS08625 and HMPREF1479_RS09195 and HMPREF1479_RS09280 and HMPREF1479_RS07500 and HMPREF1479_RS09200 and HMPREF1479_RS08635 and HMPREF1479_RS08630 and HMPREF1479_RS09160 and HMPREF1479_RS09130 and HMPREF1479_RS05590 and HMPREF1479_RS05495 and HMPREF1479_RS09215 and HMPREF1479_RS00890 and HMPREF1479_RS07490 and HMPREF1479_RS03625 and HMPREF1479_RS02870 and unknown gene and (HMPREF1479_RS03235 or HMPREF1479_RS06190) and HMPREF1479_RS08605 and HMPREF1479_RS09245 and HMPREF1479_RS09150 and HMPREF1479_RS03825 and HMPREF1479_RS07180 and HMPREF1479_RS09205 and HMPREF1479_RS03495 and HMPREF1479_RS09175 and HMPREF1479_RS09235 and HMPREF1479_RS09240 and HMPREF1479_RS05105

4. RNA transcription
   -> RNA transcription  (cytosol)
   Genes: HMPREF1479_RS09285 and unknown gene and HMPREF1479_RS08725 and HMPREF1479_RS01045 and HMPREF1479_RS10165 and HMPREF1479_RS10170 and HMPREF1479_RS06265 and unknown genes and HMPREF1479_RS07895 and HMPREF1479_RS10045 and unknown gene and HMPREF1479_RS00935

Boundary reactions, cytosol, leaves the system: 4-Hydroxy-benzyl alcohol; 5-deoxyribose; Biotin.

Boundary reactions, cytosol, both ways: 4,5-dihydroxy-2,3-pentanedione; Produced biomass.

Boundary reactions, extracellular space, both ways: meso-2,6-Diaminoheptanedioate; 4-Aminobenzoate; 7-Aminoclonazepam; L-cysteate(1-); Acetate; Acetaldehyde; N-acetyl-D-glucosamine; Adenine; Adenosine; Adenosylcobalamin; L-alanine; 7-Amino Nitrozepam; Arbutin; L-arginine; Arsenobetaine; L-asparagine; Biotin; Butyrate; butanesulfonate; calcium(2+); Cadmium; L-cysteinylglycine; Chloramphenicol; cholesterol; Citrate; Chloride; Carbon dioxide; Co2+; chromate; crotonobetaine; Cu2+; L-cysteine; Clonazepam; Gemcitabine; 2,2-Difluorodeoxyuridine; ethanesulfonate; Ethanol; Fe2+; Fe3+; Folate; Formate; D-Fructose; Fumarate; galactitol; D-Glucosamine; gamma-butyrobetaine; glycolaldehyde; D-glucose; L-glutamine; L-glutamate; Glutarate; Glycine; glycine betaine; Glycerol; Guanine; proton; Hydrogen; Water; Hydrogen sulfide; hexanesulfonate; Hg2+; L-histidine; Hypoxanthine; L-isoleucine; Inosine; Isethionic acid; potassium; D-lactate; L-lactate; L-leucine; Maltose; D-Mannose; D-Methionine; L-methionine; L-methionine-R-sulfoxide; L-Methionine Sulfoxide; magnesium; Mn2+; D-Mannitol; 3-(n-Morpholino)Propanesulfonic Acid; Menaquinone 7; Menaquinone 8; methanesulfonate; Sodium; Nitrosochloramphenicol; Ammonium; Nitrate; Nitrazepam, Benzalin, Neozepam; O2; octadecanoate (n-C18:0); Ornithine; Orotate; Lead; L-phenylalanine; Protoheme; hydrogenphosphate; (R)-Pantothenate; L-proline; Putrescine; Pyridoxamine; Pyridoxal; Pyridoxal 5-phosphate; Pyridoxine; Pyruvate; R406; R788 (Fostamatinib); Riboflavin; Salicin; D-glucitol; L-serine; Siroheme; sulfate; Spermidine; Succinate; Sucrose; sulfoacetate; Taurine; Thiamin; Thymidine; Trehalose; L-tryptophan; tetradecanoate (n-C14:0); L-tyrosine; uracil; Urea; L-valine; Xanthine; Zinc.

Genes: HMPREF1479_RS07495, HMPREF1479_RS07785, HMPREF1479_RS01955, HMPREF1479_RS05815, HMPREF1479_RS02230, HMPREF1479_RS07820, HMPREF1479_RS01015, HMPREF1479_RS04565, HMPREF1479_RS07825, HMPREF1479_RS10040, HMPREF1479_RS05080, HMPREF1479_RS09490, HMPREF1479_RS02890, HMPREF1479_RS05665, HMPREF1479_RS05810, HMPREF1479_RS00535, HMPREF1479_RS04025, HMPREF1479_RS07800, HMPREF1479_RS02225, HMPREF1479_RS02200, HMPREF1479_RS09290, HMPREF1479_RS06285, HMPREF1479_RS10095, HMPREF1479_RS00805, HMPREF1479_RS09265, HMPREF1479_RS09145, HMPREF1479_RS10140, HMPREF1479_RS09275, HMPREF1479_RS10120, HMPREF1479_RS09170, HMPREF1479_RS00950, HMPREF1479_RS10100, HMPREF1479_RS09180, HMPREF1479_RS06180, HMPREF1479_RS06260, HMPREF1479_RS09225, HMPREF1479_RS09270, HMPREF1479_RS09155, HMPREF1479_RS09210, HMPREF1479_RS04005, HMPREF1479_RS10125, HMPREF1479_RS09125, HMPREF1479_RS04055, HMPREF1479_RS03480, HMPREF1479_RS06340, HMPREF1479_RS03095, HMPREF1479_RS03485, HMPREF1479_RS03230, HMPREF1479_RS10115, HMPREF1479_RS03465, HMPREF1479_RS02115, HMPREF1479_RS03435, HMPREF1479_RS06175, HMPREF1479_RS09230, HMPREF1479_RS01085, HMPREF1479_RS07890, HMPREF1479_RS09165, HMPREF1479_RS09185, HMPREF1479_RS10150, HMPREF1479_RS08090, HMPREF1479_RS09500, HMPREF1479_RS05100, HMPREF1479_RS09190, HMPREF1479_RS09220, HMPREF1479_RS02735, HMPREF1479_RS05680, HMPREF1479_RS03100, HMPREF1479_RS08625, HMPREF1479_RS09195, HMPREF1479_RS09280, HMPREF1479_RS07500, HMPREF1479_RS09200, HMPREF1479_RS08635, HMPREF1479_RS08630, HMPREF1479_RS09160, HMPREF1479_RS09130, HMPREF1479_RS05590, HMPREF1479_RS05495, HMPREF1479_RS09215, HMPREF1479_RS00890, HMPREF1479_RS07490, HMPREF1479_RS03625, HMPREF1479_RS02870, HMPREF1479_RS03235, HMPREF1479_RS06190, HMPREF1479_RS08605, HMPREF1479_RS09245, HMPREF1479_RS09150, HMPREF1479_RS03825, HMPREF1479_RS07180, HMPREF1479_RS09205, HMPREF1479_RS03495, HMPREF1479_RS09175, HMPREF1479_RS09235, HMPREF1479_RS09240, HMPREF1479_RS05105, HMPREF1479_RS09285, HMPREF1479_RS08725, HMPREF1479_RS01045, HMPREF1479_RS10165, HMPREF1479_RS10170, HMPREF1479_RS06265, HMPREF1479_RS07895, HMPREF1479_RS10045, HMPREF1479_RS00935

Subsystem: Exchange/demand reaction